L-lysine biosynthesis via DAP pathway in Dacryopinax primogenitus

Class: Amino-acid biosynthesis. Proteins placed by automatic annotation (unreviewed entries).

Sub-pathway: (S)-tetrahydrodipicolinate from L-aspartate
Step 2 of 4: aspartate-semialdehyde dehydrogenase (EC 1.2.1.11). Genes: DACRYDRAFT_44592 (M5GCA3)
  L-aspartate 4-semialdehyde + phosphate + NADP(+) = 4-phospho-L-aspartate + NADPH + H(+) [RHEA:24284]

Sub-pathway: LL-2,6-diaminopimelate from (S)-tetrahydrodipicolinate (succinylase route)
Step 3 of 3: succinyl-diaminopimelate desuccinylase (EC 3.5.1.18). Genes: DACRYDRAFT_59658 (M5FN92)
  N-succinyl-(2S,6S)-2,6-diaminopimelate + H2O = (2S,6S)-2,6-diaminopimelate + succinate [RHEA:22608]
